Galactose metabolism in Halarsenatibacter silvermanii

Class: Carbohydrate metabolism. Proteins placed by automatic annotation (unreviewed entries).

Member: galactokinase (EC 2.7.1.6). Genes: galK (SAMN04488692_1017, A0A1G9GV83)
  alpha-D-galactose + ATP = alpha-D-galactose 1-phosphate + ADP + H(+) [RHEA:13553]
Member: UDP-glucose 4-epimerase (EC 5.1.3.2). Genes: SAMN04488692_1018 (A0A1G9GU68)
  UDP-alpha-D-glucose = UDP-alpha-D-galactose [RHEA:22168]
